Organism: Physcomitrium patens
Source: MapMan bin assignment (PLAZA 5.0)

CCB maturation system (4):
- LOC112280269 (protein COFACTOR ASSEMBLY OF COMPLEX C SUBUNIT B CCB4, chloroplastic)
- LOC112287841 (uncharacterized LOC112287841)
- LOC112290762 (protein COFACTOR ASSEMBLY OF COMPLEX C SUBUNIT B CCB2, chloroplastic)
- LOC112293728 (protein COFACTOR ASSEMBLY OF COMPLEX C SUBUNIT B CCB1, chloroplastic)

CCS maturation system (3):
LOC112282702 LOC112292874 LOC112293181

Factor (1):
Pp3c7_870

Factor (1):
LOC112275382

Factor (1):
- Pp3c5_23310

MapMan bin: Photosynthesis > photophosphorylation > cytochrome b6/f complex > assembly
Identifier: 1.1.2.9
Parent bin: Photosynthesis > photophosphorylation > cytochrome b6/f complex
Child terms with annotated genes: Photosynthesis > photophosphorylation > cytochrome b6/f complex > assembly > CCB cytochrome b6 maturation system (system IV) (4); Photosynthesis > photophosphorylation > cytochrome b6/f complex > assembly > CCS cytochrome f/c6 maturation system (system II) (3); Photosynthesis > photophosphorylation > cytochrome b6/f complex > assembly > assembly factor (HCF222) (1); Photosynthesis > photophosphorylation > cytochrome b6/f complex > assembly > assembly factor (HCF164) (1); Photosynthesis > photophosphorylation > cytochrome b6/f complex > assembly > assembly factor (DAC) (1)
